MapMan bin: Clade-specific metabolism > Brassicaceae > glucosinolate biosynthesis
Species: Asparagus officinalis
Database: MapMan bin assignment (PLAZA 5.0)
Identifier: 30.1.1
Parent bin: Clade-specific metabolism > Brassicaceae
Child terms with annotated genes: Clade-specific metabolism > Brassicaceae > glucosinolate biosynthesis > methylthioalkylmalate isomerase heterodimer (1); Clade-specific metabolism > Brassicaceae > glucosinolate biosynthesis > methylthioalkylmalate dehydrogenase (IPMDH) (1); Clade-specific metabolism > Brassicaceae > glucosinolate biosynthesis > gamma-glutamyl peptidase (2)

Clade-specific metabolism > Brassicaceae > glucosinolate biosynthesis > methylthioalkylmalate isomerase heterodimer (1):
evm.TU.AsparagusV1_02.1021.V1.1

Clade-specific metabolism > Brassicaceae > glucosinolate biosynthesis > methylthioalkylmalate dehydrogenase (IPMDH) (1):
evm.TU.AsparagusV1_Unassigned.879.V1.1

Clade-specific metabolism > Brassicaceae > glucosinolate biosynthesis > gamma-glutamyl peptidase (2):
- evm.TU.AsparagusV1_03.1645.V1.1
- evm.TU.AsparagusV1_05.2577.V1.1
